Selenocysteinyl-tRNA(Sec) biosynthesis in Hanseniaspora valbyensis NRRL Y-1626

Class: Aminoacyl-tRNA biosynthesis. Proteins placed by automatic annotation (unreviewed entries).

Other members. Genes: HANVADRAFT_52225 (A0A1B7TFI0)
